Spermidine biosynthesis

Organism: Solanum lycopersicum
Source: Plant Reactome R-SLY-1119343; GO: spermidine biosynthetic process (GO:0008295)

Inferred computationally, by protein orthology, from the curated rice pathway; names of forms and residue numbers follow that pathway's proteins.

Parent pathway: Amine and polyamine biosynthesis

Steps:

Step 1: Spermidine synthase
Putrescine + dc-AdoMet => MTAD + SPM
Takes place in: cytosol
Catalyst: SPM1, spermidine synthase activity (EC 2.5.1.16)
Where:
  Putrescine = 1,4-butanediammonium
  dc-AdoMet = S-adenosylmethioninaminium
  MTAD = 5'-S-methyl-5'-thioadenosine
  SPM = spermidine(3+)
Follows, from another pathway: N-carbamoylputrescine amidase (in Putrescine biosynthesis II)

Participating genes (1): SPM1